Pyrimidine metabolism - Alteracholeplasma palmae
KEGG pathway apal00240
Organism: Alteracholeplasma palmae (Prokaryotes > Bacteria > Mycoplasmatota > Acholeplasma)
The steps and any description are KEGG's general ones. This genome's genes are matched to them by orthology.
Class: Metabolism > Nucleotide metabolism

Pyrimidine deoxyribonucleotide biosynthesis, UDP => dTTP (module M00938, partly present):
1. UDP => dUDP. dUDP + Thioredoxin disulfide + H2O <=> Thioredoxin + UDP (R02018, EC 1.17.4.1). Catalysed by ribonucleoside-diphosphate reductase alpha chain: nrdE (BN85401770); ribonucleoside-diphosphate reductase beta chain: nrdF (BN85401780).
2. dUDP <=> dUTP. Reaction R02331. No gene is listed for this step.
3. dUTP => dUMP. dUTP + H2O <=> dUMP + Diphosphate (R02100, EC 3.6.1.23). Catalysed by dUTP diphosphatase: dut (BN85402720).
4. dUMP => dTMP. dUMP + 5,10-Methylenetetrahydrofolate <=> Dihydrofolate + dTMP (R02101, EC 2.1.1.45). Catalysed by thymidylate synthase: thyA (BN85408790).
5. dTMP => dTDP. ATP + dTMP <=> ADP + dTDP (R02094, EC 2.7.4.9). Catalysed by dTMP kinase: tmk (BN85413120), tmk (BN85414260).
6. dTDP <=> dTTP. Reaction R02093. No gene is listed for this step.

Pyrimidine ribonucleotide biosynthesis, UMP => UDP/UTP,CDP/CTP (module M00052, partly present):
1. UMP <=> UDP. ATP + UMP <=> ADP + UDP (R00158, EC 2.7.4.22). Catalysed by uridylate kinase: pyrH (BN85402750).
2. UDP <=> UTP. Reaction R00156. No gene is listed for this step.
3. UTP => CTP. ATP + UTP + Ammonia <=> ADP + Orthophosphate + CTP (R00571, EC 6.3.4.2). Catalysed by CTP synthase: pyrG (BN85414040). Alternatively: ATP + UTP + L-Glutamine + H2O <=> ADP + Orthophosphate + CTP + L-Glutamate (R00573, EC 6.3.4.2). Catalysed by CTP synthase: pyrG.
4. CTP <=> CDP. Reaction R00570. No gene is listed for this step.

Further reactions:
  Uracil => UMP. UMP + Diphosphate <=> Uracil + 5-Phospho-alpha-D-ribose 1-diphosphate (R00966, EC 2.4.2.9). Catalysed by uracil phosphoribosyltransferase: upp (BN85412420); pyrimidine operon attenuation protein / uracil phosphoribosyltransferase: pyrR (BN85412930).
  UMP => Uridine. UMP + H2O <=> Uridine + Orthophosphate (R00963, EC 3.1.3.5). Catalysed by 5'/3'-nucleotidase: surE (BN85408700).
  Uridine <=> Uracil. Uridine + Orthophosphate <=> Uracil + alpha-D-Ribose 1-phosphate (R01876, EC 2.4.2.2). Catalysed by pyrimidine-nucleoside phosphorylase: deoA (BN85408840).
  dUMP => dUDP. ATP + dUMP <=> ADP + dUDP (R02098, EC 2.7.4.9). Catalysed by dTMP kinase: tmk.
  dUMP => Deoxyuridine. dUMP + H2O <=> Deoxyuridine + Orthophosphate (R02102, EC 3.1.3.5). Catalysed by 5'/3'-nucleotidase: surE.
  Deoxyuridine => dUMP. ATP + Deoxyuridine <=> ADP + dUMP (R02099, EC 2.7.1.21). Catalysed by thymidine kinase: tdk (BN85413650).
  Deoxyuridine <=> Uracil. Deoxyuridine + Orthophosphate <=> Uracil + 2-Deoxy-D-ribose 1-phosphate (R02484, EC 2.4.2.2). Catalysed by pyrimidine-nucleoside phosphorylase: deoA.
  dTMP => Thymidine. dTMP + H2O <=> Thymidine + Orthophosphate (R01569, EC 3.1.3.5). Catalysed by 5'/3'-nucleotidase: surE.
  Thymidine => dTMP. ATP + Thymidine <=> ADP + dTMP (R01567, EC 2.7.1.21). Catalysed by thymidine kinase: tdk.
  Thymidine <=> Thymine + 2-Deoxy-D-ribose 1-phosphate. Thymidine + Orthophosphate <=> Thymine + 2-Deoxy-D-ribose 1-phosphate (R01570, EC 2.4.2.2). Catalysed by pyrimidine-nucleoside phosphorylase: deoA.
  dTTP => dTMP. dTTP + H2O <=> dTMP + Diphosphate (R11323, EC 3.6.1.-). Catalysed by nucleoside triphosphate pyrophosphatase: maf (BN85413940).
  UTP => UMP. UTP + H2O <=> UMP + Diphosphate (R00662, EC 3.6.1.-). Catalysed by nucleoside triphosphate pyrophosphatase: maf.
  UTP => dUTP. UTP + Formate <=> dUTP + CO2 + H2O (R11635, EC 1.1.98.6). Catalysed by ribonucleoside-triphosphate reductase (formate): nrdD (BN85401740).
  CTP => CMP. CTP + H2O <=> CMP + Diphosphate (R00515, EC 3.6.1.-). Catalysed by nucleoside triphosphate pyrophosphatase: maf.
  Cytosine <=> Cytidine. Cytidine + Orthophosphate <=> Cytosine + alpha-D-Ribose 1-phosphate (R02296, EC 2.4.2.2). Catalysed by pyrimidine-nucleoside phosphorylase: deoA.
  CMP => Cytidine. CMP + H2O <=> Cytidine + Orthophosphate (R00511, EC 3.1.3.5). Catalysed by 5'/3'-nucleotidase: surE.
  CMP <=> CDP. ATP + CMP <=> ADP + CDP (R00512, EC 2.7.4.25). Catalysed by CMP/dCMP kinase: cmk (BN85407260).
  CDP => dCDP. dCDP + Thioredoxin disulfide + H2O <=> Thioredoxin + CDP (R02024, EC 1.17.4.1). Catalysed by ribonucleoside-diphosphate reductase alpha chain: nrdE; ribonucleoside-diphosphate reductase beta chain: nrdF.
  dCMP => dUMP. dCMP + H2O <=> dUMP + Ammonia (R01663, EC 3.5.4.12). Catalysed by dCMP deaminase: comEB (BN85409630).
  dCMP => Deoxycytidine. dCMP + H2O <=> Deoxycytidine + Orthophosphate (R01664, EC 3.1.3.5). Catalysed by 5'/3'-nucleotidase: surE.
  dCMP <=> dCDP. ATP + dCMP <=> ADP + dCDP (R01665, EC 2.7.4.25). Catalysed by CMP/dCMP kinase: cmk.
  Deoxycytidine => Deoxyuridine. Deoxycytidine + H2O <=> Deoxyuridine + Ammonia (R02485, EC 3.5.4.5). Catalysed by cytidine deaminase: cdd (BN85405850).
  Cytidine => Uridine. Cytidine + H2O <=> Uridine + Ammonia (R01878, EC 3.5.4.5). Catalysed by cytidine deaminase: cdd.
  CTP => dCTP. CTP + Formate <=> dCTP + CO2 + H2O (R11636, EC 1.1.98.6). Catalysed by ribonucleoside-triphosphate reductase (formate): nrdD.
  2',3'-Cyclic UMP => 3'-UMP. 2',3'-Cyclic UMP + H2O <=> 3'-UMP (R03538, EC 3.1.4.16). Catalysed by 2',3'-cyclic-nucleotide 2'-phosphodiesterase: BN85407160.
  3'-UMP => Uridine. 3'-UMP + H2O <=> Uridine + Orthophosphate (R01877, EC 3.1.3.6). Catalysed by 5'/3'-nucleotidase: surE.
  2',3'-Cyclic CMP => 3'-CMP. 2',3'-Cyclic CMP + H2O <=> 3'-CMP (R03929, EC 3.1.4.16). Catalysed by 2',3'-cyclic-nucleotide 2'-phosphodiesterase: BN85407160.
  3'-CMP => Cytidine. 3'-CMP + H2O <=> Cytidine + Orthophosphate (R02370, EC 3.1.3.6). Catalysed by 5'/3'-nucleotidase: surE.
